# A6K4E7
Organism: Rattus norvegicus (translated from human by orthology)
Identifier: A6K4E7

Regulation collected from pathway and interaction resources:
1. Signalling regulators without a cited paper, each activates A6K4E7: Mapk1, Mapk3, Plcg1, Plcg2 [Wang]
2. E2f4 regulates transcription of A6K4E7 [HTRIdb; PMID 17531812]
3. Binding partners, no direction known: Myo10 [HPRD, SPIKE; PMID 16169070]; Ntaq1 [HINT, HuRI, IntAct; PMID 33961781, 32296183]